# Nicotinate and nicotinamide metabolism - Pedobacter aquae
KEGG pathway pej00760
Organism: Pedobacter aquae (Prokaryotes > Bacteria > Bacteroidota > Pedobacter)
The steps and any description are KEGG's general ones. This genome's genes are matched to them by orthology.
Class: Metabolism > Metabolism of cofactors and vitamins

NAD biosynthesis, aspartate => quinolinate => NAD (module M00115, complete in this genome):
(1) L-Aspartate => Iminoaspartate. L-Aspartate + Oxygen <=> Iminoaspartate + Hydrogen peroxide (R00481, EC 1.4.3.16). Catalysed by L-aspartate oxidase: nadB (FYC62_13550).
(2) Iminoaspartate => Quinolinate. Quinolinate + 2 H2O + Orthophosphate <=> Iminoaspartate + Glycerone phosphate (R04292, EC 2.5.1.72). Catalysed by quinolinate synthase: nadA (FYC62_13555).
(3) Quinolinate => Nicotinate D-ribonucleotide. Nicotinate D-ribonucleotide + Diphosphate + CO2 <=> Quinolinate + 5-Phospho-alpha-D-ribose 1-diphosphate (R03348, EC 2.4.2.19). Catalysed by nicotinate-nucleotide pyrophosphorylase (carboxylating): nadC (FYC62_02040).
(4) Nicotinate D-ribonucleotide <=> Deamino-NAD+. ATP + Nicotinate D-ribonucleotide <=> Diphosphate + Deamino-NAD+ (R03005, EC 2.7.7.18). Catalysed by nicotinate-nucleotide adenylyltransferase: FYC62_14520.
(5) Deamino-NAD+ => NAD+. ATP + Deamino-NAD+ + L-Glutamine + H2O <=> AMP + Diphosphate + NAD+ + L-Glutamate (R00257, EC 6.3.5.1). Catalysed by NAD+ synthase (glutamine-hydrolysing): FYC62_16130.

Further reactions:
Succinate semialdehyde => Succinate. Succinate semialdehyde + NAD+ + H2O <=> Succinate + NADH + H+ (R00713, EC 1.2.1.16). Catalysed by succinate-semialdehyde dehydrogenase / glutarate-semialdehyde dehydrogenase: FYC62_07330.
Succinate semialdehyde => Succinate. Succinate semialdehyde + NADP+ + H2O <=> Succinate + NADPH + H+ (R00714, EC 1.2.1.16, 1.2.1.79). Catalysed by succinate-semialdehyde dehydrogenase / glutarate-semialdehyde dehydrogenase: FYC62_07330.
Nicotinate D-ribonucleotide => Nicotinate D-ribonucleoside. Nicotinate D-ribonucleotide + H2O <=> Nicotinate D-ribonucleoside + Orthophosphate (R03346, EC 3.1.3.5). Catalysed by 5'-nucleotidase: FYC62_16965; 5'/3'-nucleotidase: surE (FYC62_08740).
Nicotinate D-ribonucleoside <=> Nicotinate. Nicotinate D-ribonucleoside + Orthophosphate <=> Nicotinate + alpha-D-Ribose 1-phosphate + H+ (R02295, EC 2.4.2.1). Catalysed by purine-nucleoside phosphorylase: FYC62_09530.
Nicotinamide D-ribonucleotide <=> NAD+. ATP + Nicotinamide D-ribonucleotide <=> Diphosphate + NAD+ (R00137, EC 2.7.7.18). Catalysed by nicotinate-nucleotide adenylyltransferase: FYC62_14520.
NAD+ => Nicotinamide. NAD+ + Histone N6-acetyl-L-lysine + H2O <=> Nicotinamide + Histone-L-lysine + O-Acetyl-ADP-ribose + H+ (R10633, EC 2.3.1.286). Catalysed by NAD-dependent protein deacetylase/lipoamidase: FYC62_05075.
NAD+ => Nicotinamide. NAD+ + Protein N6-acetyl-L-lysine + H2O <=> Nicotinamide + Protein lysine + O-Acetyl-ADP-ribose + H+ (R10634, EC 2.3.1.286). Catalysed by NAD-dependent protein deacetylase/lipoamidase: FYC62_05075.
Nicotinamide D-ribonucleotide => Nicotinate D-ribonucleotide. Nicotinamide D-ribonucleotide + H2O <=> Nicotinate D-ribonucleotide + Ammonia (R02322, EC 3.5.1.42). Catalysed by nicotinamide-nucleotide amidase: FYC62_08320.
Nicotinamide D-ribonucleotide => Nicotinamide-beta-riboside. Nicotinamide D-ribonucleotide + H2O <=> Nicotinamide-beta-riboside + Orthophosphate (R02323, EC 3.1.3.5). Catalysed by 5'-nucleotidase: FYC62_16965; 5'/3'-nucleotidase: surE.
Nicotinamide-beta-riboside <=> Nicotinamide. Nicotinamide-beta-riboside + Orthophosphate <=> Nicotinamide + alpha-D-Ribose 1-phosphate (R02294, EC 2.4.2.1). Catalysed by purine-nucleoside phosphorylase: FYC62_09530.

Modules complete in this genome:
NAD biosynthesis, aspartate => quinolinate => NAD (M00115)
